A KEGG organism pathway
Organism: Conchiformibius kuhniae (Prokaryotes > Bacteria > Betaproteobacteria > Conchiformibius)
Derived from the reference map by orthology, which does not show that the pathway is active here.

Reaction sequence 1:
Step 1: Acetyl-[acyl-carrier protein] + Malonyl-[acyl-carrier protein] => Acetoacetyl-[acp]. Acetyl-[acyl-carrier protein] + Malonyl-[acyl-carrier protein] <=> Acetoacetyl-[acp] + CO2 + Acyl-carrier protein (R04355, EC 2.3.1.41). Catalysed by 3-oxoacyl-[acyl-carrier-protein] synthase I: LVJ77_10880.
Step 2: Acetoacetyl-[acp] <=> (3R)-3-Hydroxybutanoyl-[acyl-carrier protein]. (3R)-3-Hydroxybutanoyl-[acyl-carrier protein] + NADP+ <=> Acetoacetyl-[acp] + NADPH + H+ (R04533, EC 1.1.1.100). Catalysed by 3-oxoacyl-[acyl-carrier protein] reductase: fabG (LVJ77_04720), fabG (LVJ77_10865).
Step 3: (3R)-3-Hydroxybutanoyl-[acyl-carrier protein] <=> But-2-enoyl-[acyl-carrier protein]. (3R)-3-Hydroxybutanoyl-[acyl-carrier protein] <=> But-2-enoyl-[acyl-carrier protein] + H2O (R04428, EC 4.2.1.59). Catalysed by 3-hydroxyacyl-[acyl-carrier-protein] dehydratase: fabZ (LVJ77_08445).
Step 4: But-2-enoyl-[acyl-carrier protein] <=> Butyryl-[acp]. Butyryl-[acp] + NAD+ <=> But-2-enoyl-[acyl-carrier protein] + NADH + H+ (R04429, EC 1.3.1.9). Catalysed by enoyl-[acyl-carrier protein] reductase I: fabI (LVJ77_05160). Alternatively: Butyryl-[acp] + NADP+ <=> But-2-enoyl-[acyl-carrier protein] + NADPH + H+ (R04430, EC 1.3.1.10). Catalysed by enoyl-[acyl-carrier protein] reductase I: fabI.
Step 5: Butyryl-[acp] + Malonyl-[acyl-carrier protein] => 3-Oxohexanoyl-[acp]. Butyryl-[acp] + Malonyl-[acyl-carrier protein] <=> 3-Oxohexanoyl-[acp] + CO2 + Acyl-carrier protein (R04952, EC 2.3.1.41). Catalysed by 3-oxoacyl-[acyl-carrier-protein] synthase I: LVJ77_10880.
Step 6: 3-Oxohexanoyl-[acp] <=> (3R)-3-Hydroxyhexanoyl-[acyl-carrier protein]. (3R)-3-Hydroxyhexanoyl-[acyl-carrier protein] + NADP+ <=> 3-Oxohexanoyl-[acp] + NADPH + H+ (R04953, EC 1.1.1.100). Catalysed by 3-oxoacyl-[acyl-carrier protein] reductase: fabG.
Step 7: (3R)-3-Hydroxyhexanoyl-[acyl-carrier protein] <=> trans-Hex-2-enoyl-[acp]. (3R)-3-Hydroxyhexanoyl-[acyl-carrier protein] <=> trans-Hex-2-enoyl-[acp] + H2O (R04954, EC 4.2.1.59). Catalysed by 3-hydroxyacyl-[acyl-carrier-protein] dehydratase: fabZ.
Step 8: trans-Hex-2-enoyl-[acp] <=> Hexanoyl-[acp]. Hexanoyl-[acp] + NAD+ <=> trans-Hex-2-enoyl-[acp] + NADH + H+ (R04955, EC 1.3.1.9). Catalysed by enoyl-[acyl-carrier protein] reductase I: fabI. Alternatively: Hexanoyl-[acp] + NADP+ <=> trans-Hex-2-enoyl-[acp] + NADPH + H+ (R04956, EC 1.3.1.10). Catalysed by enoyl-[acyl-carrier protein] reductase I: fabI.
Step 9: Hexanoyl-[acp] + Malonyl-[acyl-carrier protein] => 3-Oxooctanoyl-[acp]. Hexanoyl-[acp] + Malonyl-[acyl-carrier protein] <=> 3-Oxooctanoyl-[acp] + CO2 + Acyl-carrier protein (R04957, EC 2.3.1.41). Catalysed by 3-oxoacyl-[acyl-carrier-protein] synthase I: LVJ77_10880.
Step 10: 3-Oxooctanoyl-[acp] <=> (3R)-3-Hydroxyoctanoyl-[acyl-carrier protein]. (3R)-3-Hydroxyoctanoyl-[acyl-carrier protein] + NADP+ <=> 3-Oxooctanoyl-[acp] + NADPH + H+ (R04536, EC 1.1.1.100). Catalysed by 3-oxoacyl-[acyl-carrier protein] reductase: fabG.
Step 11: (3R)-3-Hydroxyoctanoyl-[acyl-carrier protein] <=> trans-Oct-2-enoyl-[acp]. (3R)-3-Hydroxyoctanoyl-[acyl-carrier protein] <=> trans-Oct-2-enoyl-[acp] + H2O (R04537, EC 4.2.1.59). Catalysed by 3-hydroxyacyl-[acyl-carrier-protein] dehydratase: fabZ.
Step 12: trans-Oct-2-enoyl-[acp] <=> Octanoyl-[acp]. Octanoyl-[acp] + NAD+ <=> trans-Oct-2-enoyl-[acp] + NADH + H+ (R04958, EC 1.3.1.9). Catalysed by enoyl-[acyl-carrier protein] reductase I: fabI. Alternatively: Octanoyl-[acp] + NADP+ <=> trans-Oct-2-enoyl-[acp] + NADPH + H+ (R04959, EC 1.3.1.10). Catalysed by enoyl-[acyl-carrier protein] reductase I: fabI.
Step 13: Octanoyl-[acp] + Malonyl-[acyl-carrier protein] => 3-Oxodecanoyl-[acp]. Octanoyl-[acp] + Malonyl-[acyl-carrier protein] <=> 3-Oxodecanoyl-[acp] + CO2 + Acyl-carrier protein (R04960, EC 2.3.1.41). Catalysed by 3-oxoacyl-[acyl-carrier-protein] synthase I: LVJ77_10880.
Step 14: 3-Oxodecanoyl-[acp] <=> (3R)-3-Hydroxydecanoyl-[acyl-carrier protein]. (3R)-3-Hydroxydecanoyl-[acyl-carrier protein] + NADP+ <=> 3-Oxodecanoyl-[acp] + NADPH (R04534, EC 1.1.1.100). Catalysed by 3-oxoacyl-[acyl-carrier protein] reductase: fabG.
Step 15: (3R)-3-Hydroxydecanoyl-[acyl-carrier protein] <=> trans-Dec-2-enoyl-[acp]. (3R)-3-Hydroxydecanoyl-[acyl-carrier protein] <=> trans-Dec-2-enoyl-[acp] + H2O (R04535, EC 4.2.1.59). Catalysed by 3-hydroxyacyl-[acyl-carrier-protein] dehydratase: fabZ.
Step 16: trans-Dec-2-enoyl-[acp] <=> Decanoyl-[acp]. Decanoyl-[acp] + NAD+ <=> trans-Dec-2-enoyl-[acp] + NADH + H+ (R04961, EC 1.3.1.9). Catalysed by enoyl-[acyl-carrier protein] reductase I: fabI. Alternatively: Decanoyl-[acp] + NADP+ <=> trans-Dec-2-enoyl-[acp] + NADPH + H+ (R04962, EC 1.3.1.10). Catalysed by enoyl-[acyl-carrier protein] reductase I: fabI.
Step 17: Decanoyl-[acp] + Malonyl-[acyl-carrier protein] => 3-Oxododecanoyl-[acp]. Decanoyl-[acp] + Malonyl-[acyl-carrier protein] <=> 3-Oxododecanoyl-[acp] + CO2 + Acyl-carrier protein (R04963, EC 2.3.1.41). Catalysed by 3-oxoacyl-[acyl-carrier-protein] synthase I: LVJ77_10880.
Step 18: 3-Oxododecanoyl-[acp] <=> (3R)-3-Hydroxydodecanoyl-[acyl-carrier protein]. (3R)-3-Hydroxydodecanoyl-[acyl-carrier protein] + NADP+ <=> 3-Oxododecanoyl-[acp] + NADPH + H+ (R04964, EC 1.1.1.100). Catalysed by 3-oxoacyl-[acyl-carrier protein] reductase: fabG.
Step 19: (3R)-3-Hydroxydodecanoyl-[acyl-carrier protein] <=> trans-Dodec-2-enoyl-[acp]. (3R)-3-Hydroxydodecanoyl-[acyl-carrier protein] <=> trans-Dodec-2-enoyl-[acp] + H2O (R04965, EC 4.2.1.59). Catalysed by 3-hydroxyacyl-[acyl-carrier-protein] dehydratase: fabZ.
Step 20: trans-Dodec-2-enoyl-[acp] <=> Dodecanoyl-[acyl-carrier protein]. Dodecanoyl-[acyl-carrier protein] + NAD+ <=> trans-Dodec-2-enoyl-[acp] + NADH + H+ (R04724, EC 1.3.1.9). Catalysed by enoyl-[acyl-carrier protein] reductase I: fabI. Alternatively: Dodecanoyl-[acyl-carrier protein] + NADP+ <=> trans-Dodec-2-enoyl-[acp] + NADPH + H+ (R04725, EC 1.3.1.10). Catalysed by enoyl-[acyl-carrier protein] reductase I: fabI.
Step 21: Dodecanoyl-[acyl-carrier protein] + Malonyl-[acyl-carrier protein] => 3-Oxotetradecanoyl-[acp]. Dodecanoyl-[acyl-carrier protein] + Malonyl-[acyl-carrier protein] <=> 3-Oxotetradecanoyl-[acp] + CO2 + Acyl-carrier protein (R04726, EC 2.3.1.41). Catalysed by 3-oxoacyl-[acyl-carrier-protein] synthase I: LVJ77_10880.
Step 22: 3-Oxotetradecanoyl-[acp] <=> (3R)-3-Hydroxytetradecanoyl-[acyl-carrier protein]. (3R)-3-Hydroxytetradecanoyl-[acyl-carrier protein] + NADP+ <=> 3-Oxotetradecanoyl-[acp] + NADPH + H+ (R04566, EC 1.1.1.100). Catalysed by 3-oxoacyl-[acyl-carrier protein] reductase: fabG.
Step 23: (3R)-3-Hydroxytetradecanoyl-[acyl-carrier protein] <=> trans-Tetradec-2-enoyl-[acp]. (3R)-3-Hydroxytetradecanoyl-[acyl-carrier protein] <=> trans-Tetradec-2-enoyl-[acp] + H2O (R04568, EC 4.2.1.59). Catalysed by 3-hydroxyacyl-[acyl-carrier-protein] dehydratase: fabZ.
Step 24: trans-Tetradec-2-enoyl-[acp] <=> Tetradecanoyl-[acp]. Tetradecanoyl-[acp] + NAD+ <=> trans-Tetradec-2-enoyl-[acp] + NADH + H+ (R04966, EC 1.3.1.9). Catalysed by enoyl-[acyl-carrier protein] reductase I: fabI. Alternatively: Tetradecanoyl-[acp] + NADP+ <=> trans-Tetradec-2-enoyl-[acp] + NADPH + H+ (R04967, EC 1.3.1.10). Catalysed by enoyl-[acyl-carrier protein] reductase I: fabI.
Step 25: Tetradecanoyl-[acp] + Malonyl-[acyl-carrier protein] => 3-Oxohexadecanoyl-[acp]. Tetradecanoyl-[acp] + Malonyl-[acyl-carrier protein] <=> 3-Oxohexadecanoyl-[acp] + CO2 + Acyl-carrier protein (R04968, EC 2.3.1.41). Catalysed by 3-oxoacyl-[acyl-carrier-protein] synthase I: LVJ77_10880.
Step 26: 3-Oxohexadecanoyl-[acp] <=> (3R)-3-Hydroxypalmitoyl-[acyl-carrier protein]. (3R)-3-Hydroxypalmitoyl-[acyl-carrier protein] + NADP+ <=> 3-Oxohexadecanoyl-[acp] + NADPH + H+ (R04543, EC 1.1.1.100). Catalysed by 3-oxoacyl-[acyl-carrier protein] reductase: fabG.
Step 27: (3R)-3-Hydroxypalmitoyl-[acyl-carrier protein] <=> trans-Hexadec-2-enoyl-[acp]. (3R)-3-Hydroxypalmitoyl-[acyl-carrier protein] <=> trans-Hexadec-2-enoyl-[acp] + H2O (R04544, EC 4.2.1.59). Catalysed by 3-hydroxyacyl-[acyl-carrier-protein] dehydratase: fabZ.
Step 28: trans-Hexadec-2-enoyl-[acp] <=> Hexadecanoyl-[acp]. Hexadecanoyl-[acp] + NAD+ <=> trans-Hexadec-2-enoyl-[acp] + NADH + H+ (R04969, EC 1.3.1.9). Catalysed by enoyl-[acyl-carrier protein] reductase I: fabI. Alternatively: Hexadecanoyl-[acp] + NADP+ <=> trans-Hexadec-2-enoyl-[acp] + NADPH + H+ (R04970, EC 1.3.1.10). Catalysed by enoyl-[acyl-carrier protein] reductase I: fabI.

Reaction sequence 2 (genes listed for only part of it):
Step 1: Acetyl-CoA <=> Malonyl-CoA. ATP + Acetyl-CoA + HCO3- <=> ADP + Orthophosphate + Malonyl-CoA (R00742, EC 6.4.1.2). Catalysed by acetyl-CoA carboxylase, biotin carboxylase subunit: accC (LVJ77_03565); acetyl-CoA carboxylase biotin carboxyl carrier protein: accB (LVJ77_03585).
Step 2: Malonyl-CoA => Malonyl-[acyl-carrier protein]. Malonyl-CoA + Acyl-carrier protein <=> CoA + Malonyl-[acyl-carrier protein] (R01626, EC 2.3.1.39). Catalysed by [acyl-carrier-protein] S-malonyltransferase: fabD (LVJ77_04715).
Step 3: From the substrate of step 1: Acetyl-CoA => Acetyl-[acyl-carrier protein]. Reaction R01624. No gene is listed for this step.
Step 4: Acetyl-[acyl-carrier protein] + Malonyl-[acyl-carrier protein] => Acetoacetyl-[acp]. Reaction R04355 (LVJ77_10880), as in step 1 of reaction sequence 1.
Alternative to steps 3-4: Acetyl-CoA + Malonyl-[acyl-carrier protein] => Acetoacetyl-[acp]. Acetyl-CoA + Malonyl-[acyl-carrier protein] <=> Acetoacetyl-[acp] + CoA + CO2 (R10707, EC 2.3.1.180). Catalysed by 3-oxoacyl-[acyl-carrier-protein] synthase III: LVJ77_05060.

Further reactions:
Hexadecanoic acid => Palmitoyl-CoA. ATP + Hexadecanoic acid + CoA <=> AMP + Palmitoyl-CoA + Diphosphate (R01280, EC 6.2.1.3). Catalysed by long-chain-fatty-acid---CoA ligase: LVJ77_02230.
Acyl-[acyl-carrier protein] + Malonyl-[acyl-carrier protein] => 3-Oxoacyl-[acyl-carrier protein]. Acyl-[acyl-carrier protein] + Malonyl-[acyl-carrier protein] <=> 3-Oxoacyl-[acyl-carrier protein] + CO2 + Acyl-carrier protein (R02768, EC 2.3.1.41). Catalysed by 3-oxoacyl-[acyl-carrier-protein] synthase I: LVJ77_10880.
3-Oxoacyl-[acyl-carrier protein] <=> (3R)-3-Hydroxyacyl-[acyl-carrier protein]. (3R)-3-Hydroxyacyl-[acyl-carrier protein] + NADP+ <=> 3-Oxoacyl-[acyl-carrier protein] + NADPH + H+ (R02767, EC 1.1.1.100). Catalysed by 3-oxoacyl-[acyl-carrier protein] reductase: fabG.
(3R)-3-Hydroxyacyl-[acyl-carrier protein] <=> trans-2,3-Dehydroacyl-[acyl-carrier protein]. (3R)-3-Hydroxyacyl-[acyl-carrier protein] <=> trans-2,3-Dehydroacyl-[acyl-carrier protein] + H2O (R10208, EC 4.2.1.59). Catalysed by 3-hydroxyacyl-[acyl-carrier-protein] dehydratase: fabZ.
Hexadecanoyl-[acp] + Malonyl-[acyl-carrier protein] => 3-Oxostearoyl-[acp]. Hexadecanoyl-[acp] + Malonyl-[acyl-carrier protein] <=> 3-Oxostearoyl-[acp] + Acyl-carrier protein + CO2 (R07762, EC 2.3.1.41). Catalysed by 3-oxoacyl-[acyl-carrier-protein] synthase I: LVJ77_10880.
3-Oxostearoyl-[acp] <=> (3R)-3-Hydroxyoctadecanoyl-[acyl-carrier protein]. 3-Oxostearoyl-[acp] + NADPH + H+ <=> (3R)-3-Hydroxyoctadecanoyl-[acyl-carrier protein] + NADP+ (R07763, EC 1.1.1.100). Catalysed by 3-oxoacyl-[acyl-carrier protein] reductase: fabG.
(3R)-3-Hydroxyoctadecanoyl-[acyl-carrier protein] <=> (2E)-Octadecenoyl-[acp]. (3R)-3-Hydroxyoctadecanoyl-[acyl-carrier protein] <=> (2E)-Octadecenoyl-[acp] + H2O (R07764, EC 2.3.1.-, 4.2.1.-). Catalysed by 3-hydroxyacyl-[acyl-carrier-protein] dehydratase: fabZ.
Long-chain fatty acid => Long-chain acyl-CoA. ATP + Long-chain fatty acid + CoA <=> AMP + Diphosphate + Long-chain acyl-CoA (R00390, EC 6.2.1.3). Catalysed by long-chain-fatty-acid---CoA ligase: LVJ77_02230.

Other genes on the map:
acpP (LVJ77_08940): acyl carrier protein [K02078]
LVJ77_10590: acyl carrier protein [K02078]
LVJ77_10595: phosphopantetheine-binding protein [K02078]

Name of this pathway: Fatty acid biosynthesis - Conchiformibius kuhniae
KEGG pathway ckh00061
Class: Metabolism > Lipid metabolism

Modules complete in this genome:
beta-Oxidation, acyl-CoA synthesis (M00086)
Fatty acid biosynthesis, elongation (M00083)
